One subsystem of AGORA2 Serratia rubidaea NCTC10848, a genome-scale metabolic model of Serratia rubidaea NCTC10848, version 2.01: 5 reactions and 4 genes.

reaction | equation | compartment | EC | gene rule | PMID
Propanoate:CoA ligase (AMP-forming) irreversible | ATP + H+ + Propionate => Propinol adenylate + Diphosphate | cytosol | - | DQN11_RS21750 | -
Propinol Adenylate:Coa Ligase (AMP-Forming) Ec:6.2.1.17 Ec:6.2.1.1 | Propinol adenylate + CoA <=> AMP + H+ + Propanoyl-CoA | cytosol | 6.2.1.17 | DQN11_RS21750 | -
ATP:(R)-Glycerate 3-Phosphotransferase Ec:2.7.1.31 | ATP + D-glycerate => 3-Phospho-D-glycerate + ADP + H+ | cytosol | 2.7.1.31 | DQN11_RS19460 or DQN11_RS17910 | -
Isocitrate:NADP+ Oxidoreductase (Decarboxylating) Ec:1.1.1.42 | Isocitrate + NADP+ <=> oxalatosuccinate(3-) + H+ + NADPH | cytosol | 1.1.1.42 | DQN11_RS13645 | -
Oxalosuccinate:NADP+ Oxidoreductase (Decarboxylating) Ec:1.1.1.42 | oxalatosuccinate(3-) + H+ => 2-Oxoglutarate + CO2 | cytosol | 1.1.1.42 | DQN11_RS13645 | -

Genes: DQN11_RS13645, DQN11_RS21750, DQN11_RS19460, DQN11_RS17910

Subsystem: Unassigned